Organism: Equus caballus

Receptors in cell-cell communication lists:
- HSPA5 (Endoplasmic reticulum chaperone BiP (Fragment)): listed by ConnectomeDB2025; inferred from the human pair; PMID 12194978, 32541810
- LRP1: listed by ConnectomeDB2025; inferred from the human pair; PMID 10652313, 12194978, 1702392

Ligand: A2M